Wybutosine-tRNA(Phe) biosynthesis in Sporormia fimetaria CBS 119925

Class: tRNA modification. Proteins placed by automatic annotation (unreviewed entries).

Member: tRNA 4-demethylwyosine synthase (AdoMet-dependent) (EC 4.1.3.44). Genes: M011DRAFT_438096 (A0A6A6VK45)
  N(1)-methylguanosine(37) in tRNA(Phe) + pyruvate + S-adenosyl-L-methionine = 4-demethylwyosine(37) in tRNA(Phe) + 5'-deoxyadenosine + L-methionine + CO2 + H2O [RHEA:36347]
Member: tRNA(Phe) [7-(3-amino-3-carboxypropyl)wyosine(37)-O]-methyltransferase (EC 2.1.1.290); tRNA(Phe) {7-[3-amino-3-(methoxycarbonyl)propyl]wyosine(37)-N}-methoxycarbonyltransferase (EC 2.3.1.231). Genes: M011DRAFT_480060 (A0A6A6V2Z6)
  7-[(3S)-3-amino-3-carboxypropyl]wyosine(37) in tRNA(Phe) + S-adenosyl-L-methionine = 7-[(3S)-(3-amino-3-methoxycarbonyl)propyl]wyosine(37) in tRNA(Phe) + S-adenosyl-L-homocysteine [RHEA:36903]
  7-[(3S)-(3-amino-3-methoxycarbonyl)propyl]wyosine(37) in tRNA(Phe) + S-adenosyl-L-methionine + CO2 = wybutosine(37) in tRNA(Phe) + S-adenosyl-L-homocysteine + 2 H(+) [RHEA:37119]
